DTMP biosynthesis via salvage pathway in Brachionus calyciflorus

Class: Pyrimidine metabolism. Proteins placed by automatic annotation (unreviewed entries).

Sub-pathway: dTMP from thymine
Step 1 of 2: thymidine phosphorylase (EC 2.4.2.4); pyrimidine-nucleoside phosphorylase (EC 2.4.2.2). Genes: OXX778_LOCUS9964 (A0A813XY24)
  thymidine + phosphate = 2-deoxy-alpha-D-ribose 1-phosphate + thymine [RHEA:16037]
